Lipoprotein biosynthesis (diacylglyceryl transfer) in Sphingomonas xanthus

Class: Protein modification. Proteins placed by automatic annotation (unreviewed entries).

Member: phosphatidylglycerol--prolipoprotein diacylglyceryl transferase (EC 2.5.1.145). Genes: lgt (FMM02_07265, A0A516IUP7)
  L-cysteinyl-[prolipoprotein] + a 1,2-diacyl-sn-glycero-3-phospho-(1'-sn-glycerol) = an S-1,2-diacyl-sn-glyceryl-L-cysteinyl-[prolipoprotein] + sn-glycerol 1-phosphate + H(+) [RHEA:56712]
